Pathway: Phenylalanine metabolism - Thermothielavioides terrestris
KEGG pathway ttt00360
Organism: Thermothielavioides terrestris (Eukaryotes > Fungi > Ascomycetes > Sordariomycetes)
Projected from a reference pathway through KEGG orthologs, so not all of it need apply to this organism.
Class: Metabolism > Amino acid metabolism

[Reactions]
(3S)-3-Hydroxyadipyl-CoA => 3-Oxoadipyl-CoA. (3S)-3-Hydroxyadipyl-CoA + NAD+ <=> 3-Oxoadipyl-CoA + NADH + H+ (R06941, EC 1.1.1.157). Catalysed by 3-hydroxybutyryl-CoA dehydrogenase: THITE_2107325.
Phenylpyruvate <=> L-Phenylalanine. L-Phenylalanine + 2-Oxoglutarate <=> Phenylpyruvate + L-Glutamate (R00694, EC 2.6.1.1, 2.6.1.5, 2.6.1.57, 2.6.1.9). Catalysed by histidinol-phosphate aminotransferase: THITE_2122549; aromatic amino acid aminotransferase I / 2-aminoadipate transaminase: THITE_2121569; aspartate aminotransferase, cytoplasmic: THITE_2116099; aspartate aminotransferase, mitochondrial: THITE_2097947.
Phenylpyruvate => 2-Hydroxyphenylacetate. Phenylpyruvate + Oxygen <=> 2-Hydroxyphenylacetate + CO2 (R01372, EC 1.13.11.27). Catalysed by 4-hydroxyphenylpyruvate dioxygenase: THITE_2123700.
2-Phenylacetamide => Phenylacetic acid. 2-Phenylacetamide + H2O <=> Phenylacetic acid + Ammonia (R02540, EC 3.5.1.4). Catalysed by amidase: THITE_2055435, THITE_2086261, THITE_2148421.
L-Phenylalanine => trans-Cinnamate. L-Phenylalanine <=> trans-Cinnamate + Ammonia (R00697, EC 4.3.1.24). Catalysed by phenylalanine ammonia-lyase: THITE_2117925.
L-Phenylalanine => 2-Phenylacetamide. L-Phenylalanine + Oxygen <=> 2-Phenylacetamide + CO2 (R00698, EC 1.11.1.21). Catalysed by catalase-peroxidase: THITE_2088638, THITE_2120501.
L-Phenylalanine => Phenethylamine. L-Phenylalanine <=> Phenethylamine + CO2 (R00699, EC 4.1.1.28). Catalysed by aromatic-L-amino-acid/L-tryptophan decarboxylase: THITE_2115545.
Phenethylamine <=> Phenylacetaldehyde. Phenethylamine + Oxygen + H2O <=> Phenylacetaldehyde + Ammonia + Hydrogen peroxide (R02613, EC 1.4.3.21). Catalysed by primary-amine oxidase: THITE_2110511, THITE_2117123.
